A KEGG organism pathway
Organism: Thalassobaculum sp. OXR-137 (Prokaryotes > Bacteria > Alphaproteobacteria > Thalassobaculum)
Projected from a reference pathway through KEGG orthologs, so not all of it need apply to this organism.

## Reactions
- 2-Hydroxymuconate <=> gamma-Oxalocrotonate (R03966, EC 5.3.2.6). Catalysed by 4-oxalocrotonate tautomerase: T8K17_15950.

The pathway described above: Dioxin degradation - Thalassobaculum sp. OXR-137
KEGG pathway thar00621
Class: Metabolism > Xenobiotics biodegradation and metabolism

Dioxins and dioxin-like compounds, including PCDDs, PCDFs and PCBs, are persistent organic pollutants (POPs) that are resistant to environmental degradation. However, POPs can be degraded by certain microorganisms with acquisition of a novel set of enzymes, such as biphenyl degradation by Paraburkholderia xenovorans LB400 involving four novel enzymes encoded in operon-like structures. DDT, another POP, and carbazol are also known to be degraded in similar pathways.
